External stimuli response > light > red/far red light
Lolium perenne, MapMan bin assignment (PLAZA 5.0)

Identifier: 26.1.1
Parent bin: External stimuli response > light
Child terms with annotated genes: External stimuli response > light > red/far red light > phytochrome photoreceptor (PHY) (5); External stimuli response > light > red/far red light > PHY-A translocation regulator (FHY1/FHL) (1); External stimuli response > light > red/far red light > substrate adaptor module of CUL4-DDB1 ubiquitin ligase complex (2); External stimuli response > light > red/far red light > substrate adaptor of  phytochrome signalling SCF ubiquitin ligase (EID1) (1); External stimuli response > light > red/far red light > substrate adaptor of phytochrome signalling SCF ubiquitin ligase (AFR) (1); External stimuli response > light > red/far red light > transcriptional regulator (PIF) (5); External stimuli response > light > red/far red light > phytochrome-mediated agravitropism (1)

External stimuli response > light > red/far red light > phytochrome photoreceptor (PHY) (5):
- V3.Lp_chr4_0G26684
- V3.Lp_chr4_0G5334
- V3.Lp_chr4_0G21912
- V3.Lp_chr4_0G6594
- V3.Lp_chr4_0G26676

External stimuli response > light > red/far red light > PHY-A translocation regulator (FHY1/FHL) (1):
- V3.Lp_chr4_0G18978

External stimuli response > light > red/far red light > substrate adaptor module of CUL4-DDB1 ubiquitin ligase complex (2):
- V3.Lp_chr1_0G18810
- V3.Lp_chr6_0G17144

External stimuli response > light > red/far red light > substrate adaptor of  phytochrome signalling SCF ubiquitin ligase (EID1) (1):
V3.Lp_chr1_0G13784

External stimuli response > light > red/far red light > substrate adaptor of phytochrome signalling SCF ubiquitin ligase (AFR) (1):
V3.Lp_chr2_0G11926

External stimuli response > light > red/far red light > transcriptional regulator (PIF) (5):
- V3.Lp_chr2_0G12102
- V3.Lp_chr3_0G10938
- V3.Lp_chr4_0G4326
- V3.Lp_chr4_0G9194
- V3.Lp_chr5_0G1998

External stimuli response > light > red/far red light > phytochrome-mediated agravitropism (1):
V3.Lp_scaffold_672G36
